# Pyruvate metabolism - Tenacibaculum tangerinum
KEGG pathway ttg00620
Organism: Tenacibaculum tangerinum (Prokaryotes > Bacteria > Bacteroidota > Tenacibaculum)
Derived from the reference map by orthology, which does not show that the pathway is active here.
Class: Metabolism > Carbohydrate metabolism

[Pyruvate oxidation, pyruvate => acetyl-CoA (module M00307, complete in this genome)]
1. Pyruvate + Thiamin diphosphate => 2-(alpha-Hydroxyethyl)thiamine diphosphate. Pyruvate + Thiamin diphosphate <=> 2-(alpha-Hydroxyethyl)thiamine diphosphate + CO2 (R00014, EC 1.2.4.1). Catalysed by pyruvate dehydrogenase E1 component subunit alpha: pdhA (P8625_05215); pyruvate dehydrogenase E1 component subunit beta: P8625_08585.
2. 2-(alpha-Hydroxyethyl)thiamine diphosphate + Enzyme N6-(lipoyl)lysine <=> [Dihydrolipoyllysine-residue acetyltransferase] S-acetyldihydrolipoyllysine + Thiamin diphosphate (R03270, EC 1.2.4.1). Catalysed by pyruvate dehydrogenase E1 component subunit alpha: pdhA; pyruvate dehydrogenase E1 component subunit beta: P8625_08585.
3. [Dihydrolipoyllysine-residue acetyltransferase] S-acetyldihydrolipoyllysine <=> Acetyl-CoA + Enzyme N6-(dihydrolipoyl)lysine. Acetyl-CoA + Enzyme N6-(dihydrolipoyl)lysine <=> CoA + [Dihydrolipoyllysine-residue acetyltransferase] S-acetyldihydrolipoyllysine (R02569, EC 2.3.1.12). Catalysed by pyruvate dehydrogenase E2 component (dihydrolipoyllysine-residue acetyltransferase): P8625_05220.
  Alternative to steps 1-3: Pyruvate => Acetyl-CoA. Pyruvate + CoA + NAD+ <=> Acetyl-CoA + CO2 + NADH + H+ (R00209, EC 1.2.1.104). Catalysed by pyruvate dehydrogenase E1 component subunit alpha: pdhA; pyruvate dehydrogenase E1 component subunit beta: P8625_08585; dihydrolipoyl dehydrogenase: lpdA (P8625_14380), lpdA (P8625_04130); pyruvate dehydrogenase E2 component (dihydrolipoyllysine-residue acetyltransferase): P8625_05220.
4. Enzyme N6-(dihydrolipoyl)lysine <=> Enzyme N6-(lipoyl)lysine. Enzyme N6-(dihydrolipoyl)lysine + NAD+ <=> Enzyme N6-(lipoyl)lysine + NADH + H+ (R07618, EC 1.8.1.4). Catalysed by dihydrolipoyl dehydrogenase: lpdA.

[Phosphate acetyltransferase-acetate kinase pathway, acetyl-CoA => acetate (module M00579, complete in this genome)]
1. Acetyl-CoA <=> Acetyl phosphate. Acetyl-CoA + Orthophosphate <=> CoA + Acetyl phosphate (R00230, EC 2.3.1.8). Catalysed by phosphate acetyltransferase: pta (P8625_07640).
2. Acetyl phosphate <=> Acetate. ATP + Acetate <=> ADP + Acetyl phosphate (R00315, EC 2.7.2.1). Catalysed by acetate kinase: P8625_07635.

[CAM (Crassulacean acid metabolism), dark (module M00168, complete in this genome)]
1. Phosphoenolpyruvate + CO2 => Oxaloacetate. Orthophosphate + Oxaloacetate <=> H2O + Phosphoenolpyruvate + CO2 (R00345, EC 4.1.1.31). Catalysed by phosphoenolpyruvate carboxylase: P8625_07665.
2. Oxaloacetate <=> (S)-Malate. (S)-Malate + NAD+ <=> Oxaloacetate + NADH + H+ (R00342, EC 1.1.1.37). Catalysed by malate dehydrogenase: mdh (P8625_14795).

[Further reactions]
  (S)-Malate <=> Pyruvate + CO2. (S)-Malate + NADP+ <=> Pyruvate + CO2 + NADPH + H+ (R00216, EC 1.1.1.40). Catalysed by malate dehydrogenase (oxaloacetate-decarboxylating)(NADP+): P8625_09945.
  Phosphoenolpyruvate => Pyruvate. ATP + Pyruvate <=> ADP + Phosphoenolpyruvate (R00200, EC 2.7.1.40). Catalysed by pyruvate kinase: pyk (P8625_10120).
  Acetate <=> Acetyl adenylate. ATP + Acetate <=> Diphosphate + Acetyl adenylate (R00316, EC 6.2.1.1). Catalysed by acetyl-CoA synthetase: acs (P8625_00895).
  Acetyl adenylate <=> Acetyl-CoA. Acetyl adenylate + CoA <=> AMP + Acetyl-CoA (R00236, EC 6.2.1.1). Catalysed by acetyl-CoA synthetase: acs.
  Acetyl-CoA => Acetoacetyl-CoA. 2 Acetyl-CoA <=> CoA + Acetoacetyl-CoA (R00238, EC 2.3.1.9). Catalysed by acetyl-CoA C-acetyltransferase: P8625_15625.
  Acetyl-CoA => (S)-Malate. (S)-Malate + CoA <=> Acetyl-CoA + H2O + Glyoxylate (R00472, EC 2.3.3.9). Catalysed by malate synthase: aceB (P8625_04520).
  Pyruvate => Oxaloacetate. ATP + Pyruvate + HCO3- <=> ADP + Orthophosphate + Oxaloacetate (R00344, EC 6.4.1.1). Catalysed by pyruvate carboxylase subunit A: accC (P8625_13585).
  Acetyl-CoA => Malonyl-CoA. ATP + Acetyl-CoA + HCO3- <=> ADP + Orthophosphate + Malonyl-CoA (R00742, EC 6.4.1.2). Catalysed by acetyl-CoA carboxylase, biotin carboxylase subunit: accC (P8625_09550); acetyl-CoA carboxylase carboxyl transferase subunit alpha: P8625_01620; acetyl-CoA carboxylase biotin carboxyl carrier protein: accB (P8625_09555).
  Acetyl-CoA => alpha-Isopropylmalate. alpha-Isopropylmalate + CoA <=> Acetyl-CoA + 3-Methyl-2-oxobutanoic acid + H2O (R01213, EC 2.3.3.13). Catalysed by 2-isopropylmalate synthase: P8625_03365.
  Oxaloacetate <=> Phosphoenolpyruvate. ATP + Oxaloacetate <=> ADP + Phosphoenolpyruvate + CO2 (R00341, EC 4.1.1.49). Catalysed by phosphoenolpyruvate carboxykinase (ATP): pckA (P8625_13265), pckA (P8625_10930).
  Phosphoenolpyruvate => Pyruvate. Nucleoside triphosphate + Pyruvate <=> NDP + Phosphoenolpyruvate (R02320, EC 2.7.1.40). Catalysed by pyruvate kinase: pyk.
  (S)-Malate <=> Fumarate. (S)-Malate <=> Fumarate + H2O (R01082, EC 4.2.1.2). Catalysed by fumarate hydratase, class II: fumC (P8625_03965).
  (S)-Malate <=> Oxaloacetate. (S)-Malate + FAD <=> Oxaloacetate + FADH2 (R01257, EC 1.1.5.4). Catalysed by malate dehydrogenase (quinone): mqo (P8625_02255).
  Acetaldehyde <=> Acetate. Acetaldehyde + NAD+ + H2O <=> Acetate + NADH + H+ (R00710, EC 1.2.1.3). Catalysed by aldehyde dehydrogenase (NAD+): P8625_13905.
  (R)-S-Lactoylglutathione => (R)-Lactate. (R)-S-Lactoylglutathione + H2O <=> Glutathione + (R)-Lactate (R01736, EC 3.1.2.6). Catalysed by hydroxyacylglutathione hydrolase: P8625_08110.
  (R)-S-Lactoylglutathione <=> Methylglyoxal. (R)-S-Lactoylglutathione <=> Glutathione + Methylglyoxal (R02530, EC 4.4.1.5). Catalysed by lactoylglutathione lyase: P8625_03450, P8625_10740.

[Compounds on the reference map, across all species]
Pyruvate; Acetyl-CoA; Acetate; Oxaloacetate; Succinate; Formate; Thiamin diphosphate; Phosphoenolpyruvate; Malonyl-CoA; Acetaldehyde; Fumarate; (S)-Malate; (S)-Lactate; Acetyl phosphate; (R)-Lactate; Acetoacetyl-CoA; (S)-Lactaldehyde; Ethanol; Methylglyoxal; (R)-Lactaldehyde; (R)-2-Hydroxybutane-1,2,4-tricarboxylate; (R)-2-Ethylmalate; alpha-Isopropylmalate; Acetylenedicarboxylate; (R)-S-Lactoylglutathione; 2-Hydroxyethylenedicarboxylate; 2-(alpha-Hydroxyethyl)thiamine diphosphate; Acetyl adenylate; 2-Propylmalate; Enzyme N6-(lipoyl)lysine; Enzyme N6-(dihydrolipoyl)lysine; [Dihydrolipoyllysine-residue acetyltransferase] S-acetyldihydrolipoyllysine

[Modules complete in this genome]
  Phosphate acetyltransferase-acetate kinase pathway, acetyl-CoA => acetate (M00579)
  CAM (Crassulacean acid metabolism), dark (M00168)
  Pyruvate oxidation, pyruvate => acetyl-CoA (M00307)

[Related pathways]
  Glycolysis / Gluconeogenesis; Citrate cycle (TCA cycle); Fatty acid biosynthesis; Alanine, aspartate and glutamate metabolism; Glycine, serine and threonine metabolism; Valine, leucine and isoleucine biosynthesis; Lysine biosynthesis; Glyoxylate and dicarboxylate metabolism; Propanoate metabolism; Butanoate metabolism; Nicotinate and nicotinamide metabolism
